Predicted complex HOXC8-MAPK8IP1-MAPK8IP2-TTLL4
Organism: Homo sapiens
Complex Portal accession: CPX-25399

Components:
HOXC8 (Homeobox protein Hox-C8, UniProt P31273)
MAPK8IP2 (C-Jun-amino-terminal kinase-interacting protein 2, UniProt Q13387)
TTLL4 (Tubulin monoglutamylase TTLL4, UniProt Q14679)
MAPK8IP1 (C-Jun-amino-terminal kinase-interacting protein 1, UniProt Q9UQF2)

hu.MAP: huMAP3_00007.1
Evidence: machine learning method evidence used in automatic assertion (ECO:0008004)